Organism: Stercorarius parasiticus. Proteins placed by automatic annotation (unreviewed entries).

Sub-pathway: CDP-diacylglycerol from sn-glycerol 3-phosphate
Step 3 of 3: phosphatidate cytidylyltransferase (EC 2.7.7.41). Genes: Cds1 (STEPAR_R07164, A0A7K9FAK0)
  a 1,2-diacyl-sn-glycero-3-phosphate + CTP + H(+) = a CDP-1,2-diacyl-sn-glycerol + diphosphate [RHEA:16229]
  1-hexadecanoyl-2-(5Z,8Z,11Z,14Z-eicosatetraenoyl)-sn-glycero-3-phosphate + CTP + H(+) = 1-hexadecanoyl-2-(5Z,8Z,11Z,14Z-eicosatetraenoyl)-sn-glycero-3-cytidine-5'-diphosphate + diphosphate [RHEA:45652]
  1,2-di-(9Z-octadecenoyl)-sn-glycero-3-phosphate + CTP + H(+) = 1,2-di-(9Z-octadecenoyl)-sn-glycero-3-cytidine-5'-diphosphate + diphosphate [RHEA:45676]
  1,2-di-(9Z,12Z-octadecadienoyl)-sn-glycero-3-phosphate + CTP + H(+) = 1,2-di-(9Z,12Z-octadecadienoyl)-sn-glycero-3-cytidine-5'-diphosphate + diphosphate [RHEA:45672]
  1-octadecanoyl-2-(9Z,12Z-octadecadienoyl)-sn-glycero-3-phosphate + CTP + H(+) = 1-octadecanoyl-2-(9Z,12Z-octadecadienoyl)-sn-glycero-3-cytidine-5'-diphosphate + diphosphate [RHEA:45660]
  1-octadecanoyl-2-(4Z,7Z,10Z,13Z,16Z,19Z-docosahexaenoyl)-sn-glycero-3-phosphate + CTP + H(+) = 1-octadecanoyl-2-(4Z,7Z,10Z,13Z,16Z,19Z-docosahexaenoyl)-sn-glycero-3-cytidine-5'-diphosphate + diphosphate [RHEA:45668]
  1-octadecanoyl-2-(5Z,8Z,11Z,14Z-eicosatetraenoyl)-sn-glycero-3-phosphate + CTP + H(+) = 1-octadecanoyl-2-(5Z,8Z,11Z,14Z-eicosatetraenoyl)-sn-glycero-3-cytidine-5'-diphosphate + diphosphate [RHEA:45648]
  1-octadecanoyl-2-(9Z-octadecenoyl)-sn-glycero-3-phosphate + CTP + H(+) = 1-octadecanoyl-2-(9Z-octadecenoyl)-sn-glycero-3-cytidine-5'-diphosphate + diphosphate [RHEA:45664]
  1,2-di-(5Z,8Z,11Z,14Z)-eicosatetraenoyl-sn-glycero-3-phosphate + CTP + H(+) = 1,2-di-(5Z,8Z,11Z,14Z-eicosatetraenoyl)-sn-glycero-3-cytidine-5'-diphosphate + diphosphate [RHEA:45656]
Step 3 of 3: phosphatidate cytidylyltransferase (EC 2.7.7.41). Genes: Cds2 (STEPAR_R09776, A0A7K9FSW5)
  a 1,2-diacyl-sn-glycero-3-phosphate + CTP + H(+) = a CDP-1,2-diacyl-sn-glycerol + diphosphate [RHEA:16229]
  1,2-di-(9Z,12Z-octadecadienoyl)-sn-glycero-3-phosphate + CTP + H(+) = 1,2-di-(9Z,12Z-octadecadienoyl)-sn-glycero-3-cytidine-5'-diphosphate + diphosphate [RHEA:45672]
  1-octadecanoyl-2-(4Z,7Z,10Z,13Z,16Z,19Z-docosahexaenoyl)-sn-glycero-3-phosphate + CTP + H(+) = 1-octadecanoyl-2-(4Z,7Z,10Z,13Z,16Z,19Z-docosahexaenoyl)-sn-glycero-3-cytidine-5'-diphosphate + diphosphate [RHEA:45668]
  1,2-di-(5Z,8Z,11Z,14Z)-eicosatetraenoyl-sn-glycero-3-phosphate + CTP + H(+) = 1,2-di-(5Z,8Z,11Z,14Z-eicosatetraenoyl)-sn-glycero-3-cytidine-5'-diphosphate + diphosphate [RHEA:45656]
  1-octadecanoyl-2-(9Z,12Z-octadecadienoyl)-sn-glycero-3-phosphate + CTP + H(+) = 1-octadecanoyl-2-(9Z,12Z-octadecadienoyl)-sn-glycero-3-cytidine-5'-diphosphate + diphosphate [RHEA:45660]
  1-octadecanoyl-2-(9Z-octadecenoyl)-sn-glycero-3-phosphate + CTP + H(+) = 1-octadecanoyl-2-(9Z-octadecenoyl)-sn-glycero-3-cytidine-5'-diphosphate + diphosphate [RHEA:45664]
  1-octadecanoyl-2-(5Z,8Z,11Z,14Z-eicosatetraenoyl)-sn-glycero-3-phosphate + CTP + H(+) = 1-octadecanoyl-2-(5Z,8Z,11Z,14Z-eicosatetraenoyl)-sn-glycero-3-cytidine-5'-diphosphate + diphosphate [RHEA:45648]
  1,2-di-(9Z-octadecenoyl)-sn-glycero-3-phosphate + CTP + H(+) = 1,2-di-(9Z-octadecenoyl)-sn-glycero-3-cytidine-5'-diphosphate + diphosphate [RHEA:45676]
  1-hexadecanoyl-2-(5Z,8Z,11Z,14Z-eicosatetraenoyl)-sn-glycero-3-phosphate + CTP + H(+) = 1-hexadecanoyl-2-(5Z,8Z,11Z,14Z-eicosatetraenoyl)-sn-glycero-3-cytidine-5'-diphosphate + diphosphate [RHEA:45652]

Not placed at a step:
Other members. Genes: Tamm41 (STEPAR_R03842, A0A7K9FNR5)

Pathway: CDP-diacylglycerol biosynthesis (phospholipid metabolism) in Stercorarius parasiticus.
